Organism: Prasinoderma coloniale
Source: MapMan bin assignment (PLAZA 5.0)

Genes assigned to this bin (1):
- PRCOL_00006980

MapMan bin: Protein translocation > peroxisome > importomer translocation system > receptor polyubiquitination system > component Pex2
Identifier: 23.4.1.4.1
Parent bin: Protein translocation > peroxisome > importomer translocation system > receptor polyubiquitination system
